A KEGG organism pathway
Organism: Staphylococcus hominis (Prokaryotes > Bacteria > Bacilli > Staphylococcus)
Genes are placed on KEGG's reference pathway by orthology. The organism may not use every step.

[Reaction sequence 1 (genes listed for only part of it)]
Step 1: L-Aspartate => 4-Phospho-L-aspartate. ATP + L-Aspartate <=> ADP + 4-Phospho-L-aspartate (R00480, EC 2.7.2.4). Catalysed by aspartate kinase: EGX58_11210.
Step 2: 4-Phospho-L-aspartate => L-Aspartate 4-semialdehyde. L-Aspartate 4-semialdehyde + Orthophosphate + NADP+ <=> 4-Phospho-L-aspartate + NADPH + H+ (R02291, EC 1.2.1.11). Catalysed by aspartate-semialdehyde dehydrogenase: EGX58_10920.
Step 3: L-Aspartate 4-semialdehyde => (2S,4S)-4-Hydroxy-2,3,4,5-tetrahydrodipicolinate. L-Aspartate 4-semialdehyde + Pyruvate <=> (2S,4S)-4-Hydroxy-2,3,4,5-tetrahydrodipicolinate + H2O (R10147, EC 4.3.3.7). Catalysed by 4-hydroxy-tetrahydrodipicolinate synthase: EGX58_10915.
Step 4: (2S,4S)-4-Hydroxy-2,3,4,5-tetrahydrodipicolinate => 2,3,4,5-Tetrahydrodipicolinate. 2,3,4,5-Tetrahydrodipicolinate + NAD+ + H2O <=> (2S,4S)-4-Hydroxy-2,3,4,5-tetrahydrodipicolinate + NADH + H+ (R04198, EC 1.17.1.8). Catalysed by 4-hydroxy-tetrahydrodipicolinate reductase: EGX58_10910. Alternatively: 2,3,4,5-Tetrahydrodipicolinate + NADP+ + H2O <=> (2S,4S)-4-Hydroxy-2,3,4,5-tetrahydrodipicolinate + NADPH + H+ (R04199, EC 1.17.1.8). Catalysed by 4-hydroxy-tetrahydrodipicolinate reductase: EGX58_10910.
Step 5: 2,3,4,5-Tetrahydrodipicolinate => N-Acetyl-L-2-amino-6-oxopimelate. 2,3,4,5-Tetrahydrodipicolinate + Acetyl-CoA + H2O <=> N-Acetyl-L-2-amino-6-oxopimelate + CoA (R04364, EC 2.3.1.89). Catalysed by tetrahydrodipicolinate N-acetyltransferase: dapD (EGX58_10905).
Step 6: N-Acetyl-L-2-amino-6-oxopimelate => N6-Acetyl-LL-2,6-diaminoheptanedioate. N6-Acetyl-LL-2,6-diaminoheptanedioate + 2-Oxoglutarate <=> N-Acetyl-L-2-amino-6-oxopimelate + L-Glutamate (R04467, EC 2.6.1.-). Catalysed by aminotransferase: EGX58_01445.
Step 7: N6-Acetyl-LL-2,6-diaminoheptanedioate <=> LL-2,6-Diaminoheptanedioate. Reaction R02733. No gene is listed for this step.
Step 8: LL-2,6-Diaminoheptanedioate <=> meso-2,6-Diaminoheptanedioate. Reaction R02735. No gene is listed for this step.
Step 9: meso-2,6-Diaminoheptanedioate => L-Lysine. meso-2,6-Diaminoheptanedioate <=> L-Lysine + CO2 (R00451, EC 4.1.1.20). Catalysed by diaminopimelate decarboxylase: lysA (EGX58_10890).

[Further reactions]
* N-Succinyl-LL-2,6-diaminoheptanedioate => LL-2,6-Diaminoheptanedioate. N-Succinyl-LL-2,6-diaminoheptanedioate + H2O <=> Succinate + LL-2,6-Diaminoheptanedioate (R02734, EC 3.5.1.18). Catalysed by succinyl-diaminopimelate desuccinylase: pepV (EGX58_09350).
* UDP-N-acetylmuramoyl-L-alanyl-gamma-D-glutamyl-meso-2,6-diaminopimelate => UDP-N-acetylmuramoyl-L-alanyl-D-glutamyl-6-carboxy-L-lysyl-D-alanyl-D-alanine. ATP + UDP-N-acetylmuramoyl-L-alanyl-gamma-D-glutamyl-meso-2,6-diaminopimelate + D-Alanyl-D-alanine <=> ADP + Orthophosphate + UDP-N-acetylmuramoyl-L-alanyl-D-glutamyl-6-carboxy-L-lysyl-D-alanyl-D-alanine (R04617, EC 6.3.2.10). Catalysed by UDP-N-acetylmuramoyl-tripeptide--D-alanyl-D-alanine ligase: murF (EGX58_08210).
* L-Homoserine <=> L-Aspartate 4-semialdehyde. L-Homoserine + NAD+ <=> L-Aspartate 4-semialdehyde + NADH + H+ (R01773, EC 1.1.1.3). Catalysed by homoserine dehydrogenase: EGX58_11205.
* L-Homoserine <=> L-Aspartate 4-semialdehyde. L-Homoserine + NADP+ <=> L-Aspartate 4-semialdehyde + NADPH + H+ (R01775, EC 1.1.1.3). Catalysed by homoserine dehydrogenase: EGX58_11205.

Name of this pathway: Lysine biosynthesis - Staphylococcus hominis
KEGG pathway shom00300
Class: Metabolism > Amino acid metabolism
